A KEGG organism pathway
Organism: Priestia megaterium QM B1551 (Prokaryotes > Bacteria > Bacilli > Priestia)
Projected from a reference pathway through KEGG orthologs, so not all of it need apply to this organism.

[Reaction sequence 1 (genes listed for only part of it)]
1. L-Tryptophan => L-Formylkynurenine. L-Tryptophan + Oxygen <=> L-Formylkynurenine (R00678, EC 1.13.11.11). Catalysed by tryptophan 2,3-dioxygenase: kynA (BMQ_3583).
2. L-Formylkynurenine => L-Kynurenine. L-Formylkynurenine + H2O <=> Formate + L-Kynurenine (R01959, EC 3.5.1.9). Catalysed by arylformamidase: kynB (BMQ_3584).
3. L-Kynurenine => 3-Hydroxy-L-kynurenine. Reaction R01960. No gene is listed for this step.
4. 3-Hydroxy-L-kynurenine => 3-Hydroxyanthranilate. 3-Hydroxy-L-kynurenine + H2O <=> 3-Hydroxyanthranilate + L-Alanine (R02668, EC 3.7.1.3). Catalysed by kynureninase: kynU (BMQ_3581).
5. 3-Hydroxyanthranilate => 2-Amino-3-carboxymuconate semialdehyde. 3-Hydroxyanthranilate + Oxygen <=> 2-Amino-3-carboxymuconate semialdehyde (R02665, EC 1.13.11.6). Catalysed by 3-hydroxyanthranilate 3,4-dioxygenase: nbaC (BMQ_3593).
6. 2-Amino-3-carboxymuconate semialdehyde => 2-Aminomuconate semialdehyde. 2-Amino-3-carboxymuconate semialdehyde <=> 2-Aminomuconate semialdehyde + CO2 (R04323, EC 4.1.1.45). Catalysed by aminocarboxymuconate-semialdehyde decarboxylase: BMQ_3592.
7. 2-Aminomuconate semialdehyde => 2-Aminomuconate. 2-Aminomuconate semialdehyde + NAD+ + H2O <=> 2-Aminomuconate + H+ + NADH (R03889, EC 1.2.1.32). Catalysed by aminomuconate-semialdehyde/2-hydroxymuconate-6-semialdehyde dehydrogenase: BMQ_3590.

[Further reactions]
- Anthranilate => 3-Hydroxyanthranilate. Anthranilate + FADH2 + Oxygen <=> 3-Hydroxyanthranilate + FAD + H2O (R09517, EC 1.14.14.8). Catalysed by anthranilate 3-monooxygenase (FAD) / 4-hydroxyphenylacetate 3-monooxygenase: hpaB (BMQ_3596); FAD reductase [NAD(P)H]: BMQ_3594.
- 3-Hydroxyanthranilate => Cinnavalininate. 2 3-Hydroxyanthranilate + 4 Oxygen <=> Cinnavalininate + 2 Superoxide + 2 Hydrogen peroxide + 2 H+ (R02670, EC 1.11.1.6). Catalysed by catalase: BMQ_1757, BMQ_3011, BMQ_3941, katA (BMQ_5240).
- Indole-3-acetaldehyde => Indole-3-acetate. Indole-3-acetaldehyde + NAD+ + H2O <=> Indole-3-acetate + NADH + H+ (R02678, EC 1.2.1.3). Catalysed by aldehyde dehydrogenase (NAD+): BMQ_1564, BMQ_2140, BMQ_3373.
- (Indol-3-yl)acetamide => Indole-3-acetate. (Indol-3-yl)acetamide + H2O <=> Indole-3-acetate + Ammonia (R03096, EC 3.5.1.4). Catalysed by amidase: gatA (BMQ_1036).
- L-Formylkynurenine => Formylanthranilate. L-Formylkynurenine + H2O <=> Formylanthranilate + L-Alanine (R03936, EC 3.7.1.3). Catalysed by kynureninase: kynU.
- Formylanthranilate => Anthranilate. Formylanthranilate + H2O <=> Formate + Anthranilate (R00988, EC 3.5.1.9). Catalysed by arylformamidase: kynB.
- L-Kynurenine => Anthranilate. L-Kynurenine + H2O <=> Anthranilate + L-Alanine (R00987, EC 3.7.1.3). Catalysed by kynureninase: kynU.
- 2-Oxoadipate => Glutaryl-CoA. 2-Oxoadipate + CoA + NAD+ <=> Glutaryl-CoA + CO2 + NADH + H+ (R01933, EC 1.2.1.-). Catalysed by dihydrolipoyl dehydrogenase: pdhD (BMQ_1349), acoL (BMQ_1882), lpdV (BMQ_4440); 2-oxoglutarate dehydrogenase E2 component (dihydrolipoamide succinyltransferase): odhB (BMQ_2896).
- Acetoacetyl-CoA => Acetyl-CoA. 2 Acetyl-CoA <=> CoA + Acetoacetyl-CoA (R00238, EC 2.3.1.9). Catalysed by acetyl-CoA C-acetyltransferase: BMQ_2371, BMQ_2497, BMQ_4407, mmgA (BMQ_5185).
- 5-Hydroxy-N-formylkynurenine => 5-Hydroxykynurenine. 5-Hydroxy-N-formylkynurenine + H2O <=> 5-Hydroxykynurenine + Formate (R04911, EC 3.5.1.9). Catalysed by arylformamidase: kynB.
- 5-Hydroxyindoleacetaldehyde => 5-Hydroxyindoleacetate. 5-Hydroxyindoleacetaldehyde + NAD+ + H2O <=> 5-Hydroxyindoleacetate + H+ + NADH (R04903, EC 1.2.1.3). Catalysed by aldehyde dehydrogenase (NAD+): BMQ_1564, BMQ_2140, BMQ_3373.
- Melatonin => 6-Hydroxymelatonin. Melatonin + [Reduced NADPH---hemoprotein reductase] + Oxygen <=> 6-Hydroxymelatonin + [Oxidized NADPH---hemoprotein reductase] + H2O (R03629, EC 1.14.14.1). Catalysed by cytochrome P450 / NADPH-cytochrome P450 reductase: BMQ_3237.

The pathway described above: Tryptophan metabolism - Priestia megaterium QM B1551
KEGG pathway bmq00380
Class: Metabolism > Amino acid metabolism
